MapMan bin: Cell cycle organisation > mitosis and meiosis > meiotic recombination > meiotic crossover > class I interference-sensitive crossover pathway > SHOC1-PTD heterodimer
Species: Schrenkiella parvula
Database: MapMan bin assignment (PLAZA 5.0)
Identifier: 13.3.5.5.1.4
Parent bin: Cell cycle organisation > mitosis and meiosis > meiotic recombination > meiotic crossover > class I interference-sensitive crossover pathway
Child terms with annotated genes: Cell cycle organisation > mitosis and meiosis > meiotic recombination > meiotic crossover > class I interference-sensitive crossover pathway > SHOC1-PTD heterodimer > component PTD (1); Cell cycle organisation > mitosis and meiosis > meiotic recombination > meiotic crossover > class I interference-sensitive crossover pathway > SHOC1-PTD heterodimer > endonuclease component SHOC1/ZIP2 (1)

Cell cycle organisation > mitosis and meiosis > meiotic recombination > meiotic crossover > class I interference-sensitive crossover pathway > SHOC1-PTD heterodimer > component PTD (1):
- Sp1g11350

Cell cycle organisation > mitosis and meiosis > meiotic recombination > meiotic crossover > class I interference-sensitive crossover pathway > SHOC1-PTD heterodimer > endonuclease component SHOC1/ZIP2 (1):
- Sp6g14550
